Butanoate metabolism - Candidatus Azoamicus ciliaticola
KEGG pathway acil00650
Organism: Candidatus Azoamicus ciliaticola (Prokaryotes > Bacteria > other Gammaproteobacteria > Azoamicus)
Genes are placed on KEGG's reference pathway by orthology. The organism may not use every step.
Only part of this genome's gene assignments is listed here.
Class: Metabolism > Carbohydrate metabolism

Reactions:
* Succinate <=> Fumarate. Quinone + Succinate <=> Hydroquinone + Fumarate (R02164, EC 1.3.5.1). Catalysed by succinate dehydrogenase flavoprotein subunit: sdhA (ESZ_00217); succinate dehydrogenase iron-sulfur subunit: sdhB (ESZ_00216); succinate dehydrogenase cytochrome b subunit: sdhC (ESZ_00219); succinate dehydrogenase membrane anchor subunit: sdhD (ESZ_00218).
* Pyruvate => Acetyl-CoA. 2 Reduced ferredoxin + Acetyl-CoA + CO2 + 2 H+ <=> 2 Oxidized ferredoxin + Pyruvate + CoA (R01196, EC 1.2.7.11). Catalysed by 2-oxoglutarate/2-oxoacid ferredoxin oxidoreductase subunit alpha: korA (ESZ_00305); 2-oxoglutarate/2-oxoacid ferredoxin oxidoreductase subunit beta: korB (ESZ_00304).
